Organism: Xenopus tropicalis

Ligands in cell-cell communication lists:
1. btc: listed by ConnectomeDB2025; inferred from the human pair; PMID 9312020
2. egf: listed by ConnectomeDB2025; inferred from the human pair; PMID 12093292
3. hbegf: listed by ConnectomeDB2025; inferred from the human pair; PMID 8626392
4. l1cam: listed by ConnectomeDB2025; inferred from the human pair; PMID 22815787
5. nrg1: listed by ConnectomeDB2025; inferred from the human pair; PMID 10214951, 10348342, 10995872, 11555649, 22891299, 24036211, 7514177, 7592681, 8702572, 9565587
6. nrg3: listed by ConnectomeDB2025; inferred from the human pair; PMID 9772300
7. pla2g2d: listed by ConnectomeDB2025; inferred from the human pair; PMID 28440478
8. s100a11: listed by ConnectomeDB2025; inferred from the human pair; PMID 30083275

Receptor: erbb3